Organism: Pantoea cypripedii. Proteins placed by automatic annotation (unreviewed entries).

Sub-pathway: KDO(2)-lipid A from CMP-3-deoxy-D-manno-octulosonate and lipid IV(A)
Step 3 of 4: Kdo2-lipid IVA acyltransferase (EC 2.3.1.241). Genes: lpxL (HA50_07520, A0A1X1ET54)
  an alpha-Kdo-(2->4)-alpha-Kdo-(2->6)-lipid IVA + a fatty acyl-[ACP] = an alpha-Kdo-(2->4)-alpha-Kdo-(2->6)-(acyl)-lipid IVA + holo-[ACP] [RHEA:69396]
Step 4 of 4: acyl-Kdo2-lipid IVA acyltransferase (EC 2.3.1.243). Genes: lpxM (HA50_11180, A0A1X1EV67)
  an alpha-Kdo-(2->4)-alpha-Kdo-(2->6)-(acyl)-lipid IVA + a fatty acyl-[ACP] = an alpha-Kdo-(2->4)-alpha-Kdo-(2->6)-lipid A + holo-[ACP] [RHEA:69400]

Not placed at a step:
Other members. Genes: acpP (HA50_07715, A0A1X1ETF1)

Pathway: KDO(2)-lipid A biosynthesis (glycolipid biosynthesis) in Pantoea cypripedii.
